# Insulin signaling pathway - Equus asinus (ass)
KEGG pathway eai04910
Organism: Equus asinus (ass) (Eukaryotes > Animals > Mammals > Perissodactyla)
The steps and any description are KEGG's general ones. This genome's genes are matched to them by orthology.
Class: Organismal Systems > Endocrine system

Insulin binding to its receptor results in the tyrosine phosphorylation of insulin receptor substrates (IRS) by the insulin receptor tyrosine kinase (INSR). This allows association of IRSs with the regulatory subunit of phosphoinositide 3-kinase (PI3K). PI3K activates 3-phosphoinositide-dependent protein kinase 1 (PDK1), which activates Akt, a serine kinase. Akt in turn deactivates glycogen synthase kinase 3 (GSK-3), leading to activation of glycogen synthase (GYS) and thus glycogen synthesis. Activation of Akt also results in the translocation of GLUT4 vesicles from their intracellular pool to the plasma membrane, where they allow uptake of glucose into the cell. Akt also leads to mTOR-mediated activation of protein synthesis by eIF4 and p70S6K. The translocation of GLUT4 protein is also elicited through the CAP/Cbl/TC10 pathway, once Cbl is phosphorylated by INSR. Other signal transduction proteins interact with IRS including GRB2. GRB2 is part of the cascade including SOS, RAS, RAF and MEK that leads to activation of mitogen-activated protein kinase (MAPK) and mitogenic responses in the form of gene transcription. SHC is another substrate of INSR. When tyrosine phosphorylated, SHC associates with GRB2 and can thus activate the RAS/MAPK pathway independently of IRS-1.

Interactions and regulation (reference wiring, genes placed by orthology)
SORBS1 binds FLOT2/FLOT1.
RAPGEF1 binds CBL/CBLB.
RAPGEF1 activates RHOQ.
CRK/CRKL activates RHOQ.
EXOC7 binds RHOQ.
EXOC7 acts indirectly on SLC2A4.
SLC2A4 is linked to D-Glucose (relation type not given).
TRIP10 binds RHOQ.
TRIP10 acts indirectly on SLC2A4.
SOCS1 group (SOCS1, SOCS2, SOCS3, SOCS4) inhibits INSR by dephosphorylation.
INSR activates SH2B2, CBL/CBLB, SHC1 group (SHC1, SHC2, SHC3, SHC4) and IRS1 group (IRS1, IRS2, IRS4, 106839324 [IRS3]) by phosphorylation.
SH2B2 activates and inhibits CBL/CBLB.
IRS1 group activates GRB2 and PIK3CA group (PIK3CA, PIK3CD, PIK3CB, PIK3R3, PIK3R2, PIK3R1).
PIK3CA group activates PRKCZ/PRKCI, PDPK1 and the complex of RPTOR + MTOR via Phosphatidylinositol-3,4,5-trisphosphate.
PRKCZ/PRKCI indirectly activates SLC2A4.
PRKCZ/PRKCI acts indirectly on SREBF1.
SREBF1 indirectly activates ACACA/ACACB, FASN, PKLR and HK3 group (HK3, HK2, HKDC1, HK1, GCK).
PDPK1 activates AKT3/AKT1/AKT2 and RPS6KB2/RPS6KB1 by phosphorylation.
PDPK1 activates PRKCZ/PRKCI by phosphorylation.
AKT3/AKT1/AKT2 activates PDE3B and the complex of RPTOR + MTOR by phosphorylation.
AKT3/AKT1/AKT2 inhibits FOXO1, GSK3B, BAD and TSC2 by phosphorylation.
AKT3/AKT1/AKT2 acts indirectly on PPP1CA group (PPP1CA, PPP1CB, PPP1CC, PPP1R3B, PPP1R3A, PPP1R3C, PPP1R3D, PPP1R3E, PPP1R3F) and SLC2A4.
GSK3B inhibits GYS2/GYS1 by phosphorylation.
GYS2/GYS1 activates Starch.
FOXO1 dissociates from PPARGC1A.
FOXO1 induces expression of G6PC1/G6PC3/G6PC2, FBP1/FBP2 and PCK1/PCK2.
PPP1CA group inhibits PHKG1 group (PHKG1, PHKG2, CALM1, CALM2, CALML5, CALML3, CALM3, CALML6, CALML4, PHKA1, PHKA2, PHKB) by dephosphorylation.
PPP1CA group activates GYS2/GYS1 by dephosphorylation.
PHKG1 group activates PYGB/PYGM/PYGL by phosphorylation.
PYGB/PYGM/PYGL inhibits Starch.
PDE3B inhibits 3',5'-Cyclic AMP.
3',5'-Cyclic AMP activates PRKACB group (PRKACB, PRKACA, PRKAR2B, PRKAR2A, PRKAR1B, PRKAR1A).
PRKACB group activates LIPE by phosphorylation.
The complex of RPTOR + MTOR activates RPS6KB2/RPS6KB1 by phosphorylation.
The complex of RPTOR + MTOR inhibits EIF4EBP1 by phosphorylation.
EIF4EBP1 inhibits EIF4E1B/EIF4E2/EIF4E.
RPS6KB2/RPS6KB1 activates RPS6.
GRB2 activates SOS1/SOS2.
SOS1/SOS2 activates HRAS group (HRAS, KRAS, NRAS, 106829397 [KRAS]).
HRAS group activates BRAF group (BRAF, RAF1, ARAF, 106830991 [RAF1]).
BRAF group activates MAP2K1/MAP2K2 by phosphorylation.
MAP2K1/MAP2K2 activates MAPK3/MAPK1 by phosphorylation.
MAPK3/MAPK1 activates MKNK1/MKNK2 and ELK1 by phosphorylation.
MKNK1/MKNK2 activates EIF4E1B/EIF4E2/EIF4E by phosphorylation.
SHC1 group activates GRB2.
PTPN1 inhibits INSR and IRS1 group by dephosphorylation.
INPPL1 inhibits Phosphatidylinositol-3,4,5-trisphosphate.
INPP5A inhibits Phosphatidylinositol-3,4,5-trisphosphate.
PRKAA1 group (PRKAA1, PRKAA2, PRKAB1, PRKAB2, PRKAG2, PRKAG1, PRKAG3, 123280843 [PRKAB]) inhibits ACACA/ACACB by phosphorylation.
MAPK8/MAPK10/MAPK9 inhibits IRS1 group by phosphorylation.
IKBKB inhibits IRS1 group by phosphorylation.
PTPRF inhibits INSR and IRS1 group by dephosphorylation.
PTPRF acts indirectly on SHC1 group.
The complex of TSC2 + TSC1 inhibits RHEB.
RHEB activates the complex of RPTOR + MTOR.

Genes
HK3 (106821924): hexokinase-3 isoform X1 [K00844; EC 2.7.1.1]
EIF4E1B (106821933): eukaryotic translation initiation factor 4E type 1B isoform X2 [K03259]
CRK (106822010): adapter molecule crk isoform X1 [K04438]
PIK3R3 (106822593): phosphoinositide-3-kinase regulatory subunit alpha/beta/delta [K02649]
MKNK1 (106822602): MAP kinase-interacting serine/threonine-protein kinase 1 isoform X3 [K04372; EC 2.7.11.1]
GCK (106822865): hexokinase-4 [K12407; EC 2.7.1.2]
PRKAG2 (106823337): 5'-AMP-activated protein kinase subunit gamma-2 isoform X1 [K07200]
RHEB (106823355): GTP-binding protein Rheb isoform X1 [K07208]
PRKACB (106824036): cAMP-dependent protein kinase catalytic subunit beta isoform X1 [K04345; EC 2.7.11.11]
FLOT2 (106824566): flotillin-2 isoform X1 [K07192]
PPP1R3B (106824597): protein phosphatase 1 regulatory subunit 3B isoform X2 [K07189]
PRKAA1 (106824750): LOW QUALITY PROTEIN: 5'-AMP-activated protein kinase catalytic subunit alpha-1 [K07198; EC 2.7.11.31]
HRAS (106824973): GTPase HRas isoform X1 [K02833]
PIK3R2 (106824993): LOW QUALITY PROTEIN: phosphatidylinositol 3-kinase regulatory subunit beta [K02649]
PRKAR2B (106825191): LOW QUALITY PROTEIN: cAMP-dependent protein kinase type II-beta regulatory subunit [K04739]
PCK1 (106825233): phosphoenolpyruvate carboxykinase, cytosolic [GTP] [K01596; EC 4.1.1.32]
CALM1 (106825365): calmodulin-1 [K02183]
FLOT1 (106825502): flotillin-1 isoform X1 [K07192]
KRAS (106825548): GTPase KRas isoform X2 [K07827]
GYS2 (106825573): glycogen [starch] synthase, liver [K00693; EC 2.4.1.11]
PTPN1 (106825676): tyrosine-protein phosphatase non-receptor type 1 isoform X1 [K05696; EC 3.1.3.48]
SOS1 (106825844): son of sevenless homolog 1 isoform X1 [K03099]
PDPK1 (106826000): 3-phosphoinositide-dependent protein kinase 1 isoform X6 [K06276; EC 2.7.11.1]
CALM2 (106826025): calmodulin-2 [K02183]
RHOQ (106826083): rho-related GTP-binding protein RhoQ isoform X1 [K07194]
G6PC1 (106826526): glucose-6-phosphatase catalytic subunit 1 isoform X1 [K01084; EC 3.1.3.9]
PPP1R3F (106826959): protein phosphatase 1 regulatory subunit 3F [K17453]
PYGB (106827396): glycogen phosphorylase, brain form [K00688; EC 2.4.1.1]
IRS1 (106827854): insulin receptor substrate 1 [K16172]
PKLR (106828491): pyruvate kinase PKLR [K12406; EC 2.7.1.40]
SHC1 (106828516): SHC-transforming protein 1 isoform X3 [K06279]
PRKCI (106828693): protein kinase C iota type isoform X1 [K06069; EC 2.7.11.13]
IKBKB (106828957): inhibitor of nuclear factor kappa-B kinase subunit beta isoform X1 [K07209; EC 2.7.11.10]
GSK3B (106829188): glycogen synthase kinase-3 beta isoform X1 [K03083; EC 2.7.11.26]
PPP1R3A (106829211): protein phosphatase 1 regulatory subunit 3A [K07189]
PIK3CA (106829313): phosphatidylinositol 4,5-bisphosphate 3-kinase catalytic subunit alpha isoform isoform X1 [K00922; EC 2.7.1.153]
RAF1 (106829345): RAF proto-oncogene serine/threonine-protein kinase isoform X1 [K04366; EC 2.7.11.1]
106829397: GTPase KRas [K07827]
PPARGC1A (106829954): peroxisome proliferator-activated receptor gamma coactivator 1-alpha isoform X3 [K07202]
PPP1R3C (106830037): protein phosphatase 1 regulatory subunit 3C [K07189]
GRB2 (106830292): growth factor receptor-bound protein 2 isoform X1 [K04364]
EXOC7 (106830322): exocyst complex component 7 isoform X1 [K07195]
PDE3B (106830429): cGMP-inhibited 3',5'-cyclic phosphodiesterase B [K13296; EC 3.1.4.17]
PRKAR2A (106830669): cAMP-dependent protein kinase type II-alpha regulatory subunit [K04739]
106830991: LOW QUALITY PROTEIN: RAF proto-oncogene serine/threonine-protein kinase-like [K04366; EC 2.7.11.1]
SOCS2 (106831177): suppressor of cytokine signaling 2 [K04695]
MAPK8 (106831384): mitogen-activated protein kinase 8 isoform X1 [K04440; EC 2.7.11.24]
INPPL1 (106831625): phosphatidylinositol 3,4,5-trisphosphate 5-phosphatase 2 isoform X1 [K15909; EC 3.1.3.86]
PHKG1 (106831860): phosphorylase b kinase gamma catalytic chain, skeletal muscle/heart isoform isoform X1 [K00871; EC 2.7.11.19]
PHKG2 (106831907): phosphorylase b kinase gamma catalytic chain, liver/testis isoform [K00871; EC 2.7.11.19]
MAP2K2 (106832322): dual specificity mitogen-activated protein kinase kinase 2 [K04369; EC 2.7.12.2]
TRIP10 (106832731): cdc42-interacting protein 4 isoform X1 [K07196]
PRKAA2 (106833475): 5'-AMP-activated protein kinase catalytic subunit alpha-2 isoform X1 [K07198; EC 2.7.11.31]
RPS6KB2 (106833496): ribosomal protein S6 kinase beta-2 [K04688; EC 2.7.11.1]
PPP1CA (106833503): serine/threonine-protein phosphatase PP1-alpha catalytic subunit [K06269; EC 3.1.3.16]
PYGM (106833616): glycogen phosphorylase, muscle form [K00688; EC 2.4.1.1]
BAD (106833626): bcl2-associated agonist of cell death [K02158]
CALML5 (106833785): calmodulin-like protein 5 [K02183]
CALML3 (106833786): calmodulin-like protein 3 [K02183]
RPS6 (106834045): 40S ribosomal protein S6 [K02991]
MKNK2 (106834166): MAP kinase-interacting serine/threonine-protein kinase 2 isoform X1 [K04372; EC 2.7.11.1]
SHC2 (106834253): LOW QUALITY PROTEIN: SHC-transforming protein 2 [K17447]
PRKAR1B (106834750): cAMP-dependent protein kinase type I-beta regulatory subunit isoform X1 [K04739]
HK2 (106835132): hexokinase-2 isoform X2 [K00844; EC 2.7.1.1]
PHKA1 (106835326): phosphorylase b kinase regulatory subunit alpha, skeletal muscle isoform isoform X1 [K07190]
PRKAR1A (106835360): cAMP-dependent protein kinase type I-alpha regulatory subunit [K04739]
AKT3 (106835457): RAC-gamma serine/threonine-protein kinase isoform X1 [K04456; EC 2.7.11.1]
PHKA2 (106835498): phosphorylase b kinase regulatory subunit alpha, liver isoform [K07190]
NRAS (106835678): GTPase NRas [K07828]
TSC2 (106836234): tuberin [K07207]
PPP1R3D (106836407): LOW QUALITY PROTEIN: protein phosphatase 1 regulatory subunit 3D [K07189]
G6PC3 (106836447): glucose-6-phosphatase 3 isoform X1 [K01084; EC 3.1.3.9]
MTOR (106836676): serine/threonine-protein kinase mTOR isoform X3 [K07203; EC 2.7.11.1]
PIK3CD (106836695): phosphatidylinositol 4,5-bisphosphate 3-kinase catalytic subunit delta isoform isoform X1 [K00922; EC 2.7.1.153]
SOCS1 (106836751): suppressor of cytokine signaling 1 [K04694]
PRKAG1 (106836814): 5'-AMP-activated protein kinase subunit gamma-1 isoform X2 [K07200]
PPP1CB (106837075): serine/threonine-protein phosphatase PP1-beta catalytic subunit isoform X1 [K06269; EC 3.1.3.16]
EIF4EBP1 (106837686): eukaryotic translation initiation factor 4E-binding protein 1 [K07205]
PIK3CB (106838100): phosphatidylinositol 4,5-bisphosphate 3-kinase catalytic subunit beta isoform [K00922; EC 2.7.1.153]
IRS2 (106838201): insulin receptor substrate 2 [K07187]
GYS1 (106838266): glycogen [starch] synthase, muscle [K00693; EC 2.4.1.11]
PRKAG3 (106838460): LOW QUALITY PROTEIN: 5'-AMP-activated protein kinase subunit gamma-3 [K07200]
SHC4 (106838625): SHC-transforming protein 4 [K17449]
CBLB (106838872): E3 ubiquitin-protein ligase CBL-B isoform X1 [K22517; EC 2.3.2.27]
106839324: insulin receptor substrate 3 [K17445]
SH2B2 (106839337): LOW QUALITY PROTEIN: SH2B adapter protein 2 [K07193]
MAPK10 (106839421): mitogen-activated protein kinase 10 isoform X2 [K04440; EC 2.7.11.24]
PYGL (106839496): glycogen phosphorylase, liver form [K00688; EC 2.4.1.1]
SOS2 (106839506): son of sevenless homolog 2 isoform X1 [K03099]
AKT1 (106839597): RAC-alpha serine/threonine-protein kinase [K04456; EC 2.7.11.1]
IRS4 (106839711): insulin receptor substrate 4 [K17446]
PIK3R1 (106840141): phosphatidylinositol 3-kinase regulatory subunit alpha isoform X2 [K02649]
CBL (106840308): E3 ubiquitin-protein ligase CBL isoform X1 [K04707; EC 2.3.2.27]
SREBF1 (106840596): sterol regulatory element-binding protein 1 isoform X1 [K07197]
MAP2K1 (106840602): dual specificity mitogen-activated protein kinase kinase 1 isoform X1 [K04368; EC 2.7.12.2]
PPP1R3E (106840645): protein phosphatase 1 regulatory subunit 3E [K07189]
INPP5A (106841072): inositol polyphosphate-5-phosphatase A isoform X1 [K01106; EC 3.1.3.56]
FBP1 (106841112): fructose-1,6-bisphosphatase 1 [K03841; EC 3.1.3.11]
FBP2 (106841113): fructose-1,6-bisphosphatase isozyme 2 [K03841; EC 3.1.3.11]
RPS6KB1 (106841135): ribosomal protein S6 kinase beta-1 isoform X1 [K04688; EC 2.7.11.1]
PHKB (106841479): phosphorylase b kinase regulatory subunit beta isoform X1 [K07190]
SHC3 (106841633): LOW QUALITY PROTEIN: SHC-transforming protein 3 [K17448]
SORBS1 (106842112): sorbin and SH3 domain-containing protein 1 isoform X7 [K06086]
PPP1CC (106842216): serine/threonine-protein phosphatase PP1-gamma catalytic subunit [K06269; EC 3.1.3.16]
BRAF (106842618): serine/threonine-protein kinase B-raf isoform X8 [K04365; EC 2.7.11.1]
AKT2 (106843289): RAC-beta serine/threonine-protein kinase [K04456; EC 2.7.11.1]
G6PC2 (106843713): glucose-6-phosphatase 2 isoform X1 [K01084; EC 3.1.3.9]
MAPK9 (106843729): mitogen-activated protein kinase 9 isoform X1 [K04440; EC 2.7.11.24]
SLC2A4 (106844181): solute carrier family 2, facilitated glucose transporter member 4 isoform X1 [K07191]
PRKACA (106844316): cAMP-dependent protein kinase catalytic subunit alpha isoform X1 [K04345; EC 2.7.11.11]
INSR (106844524): insulin receptor isoform X2 [K04527; EC 2.7.10.1]
ACACA (106844682): acetyl-CoA carboxylase 1 isoform X4 [K11262; EC 6.4.1.2, 6.3.4.14, 2.1.3.15]
PRKAB1 (106844778): 5'-AMP-activated protein kinase subunit beta-1 [K07199]
EIF4E2 (106844842): eukaryotic translation initiation factor 4E type 2 isoform X1 [K03259]
HKDC1 (106845014): hexokinase HKDC1 isoform X1 [K00844; EC 2.7.1.1]
HK1 (106845016): hexokinase-1 isoform X1 [K00844; EC 2.7.1.1]
CALM3 (106845168): calmodulin-3 [K02183]
CALML6 (106845190): LOW QUALITY PROTEIN: calmodulin-like protein 6 [K02183]
PRKCZ (106845213): protein kinase C zeta type isoform X1 [K18952; EC 2.7.11.13]
SOCS3 (106845267): suppressor of cytokine signaling 3 [K04696]
TSC1 (106845368): hamartin isoform X1 [K07206]
RAPGEF1 (106845379): rap guanine nucleotide exchange factor 1 isoform X4 [K06277]
MAPK3 (106845632): mitogen-activated protein kinase 3 [K04371; EC 2.7.11.24]
RPTOR (106845645): regulatory-associated protein of mTOR isoform X1 [K07204]
SOCS4 (106846111): suppressor of cytokine signaling 4 [K04697]
FASN (106846150): fatty acid synthase isoform X1 [K00665; EC 2.3.1.85]
EIF4E (106846353): eukaryotic translation initiation factor 4E isoform X1 [K03259]
CALML4 (106847177): calmodulin-like protein 4 isoform X2 [K02183]
PRKAB2 (106847656): 5'-AMP-activated protein kinase, regulatory beta subunit [K07199]
PTPRF (106847914): receptor-type tyrosine-protein phosphatase F isoform X1 [K05695; EC 3.1.3.48]
LIPE (106847941): hormone-sensitive lipase isoform X1 [K07188; EC 3.1.1.79]
ARAF (106847984): serine/threonine-protein kinase A-Raf isoform X1 [K08845; EC 2.7.11.1]
ELK1 (106847985): ETS domain-containing protein Elk-1 [K04375]
ACACB (106848074): acetyl-CoA carboxylase 2 isoform X1 [K01946; EC 6.4.1.2, 6.3.4.14, 2.1.3.15]
MAPK1 (106848262): mitogen-activated protein kinase 1 [K04371; EC 2.7.11.24]
CRKL (106848274): crk-like protein [K04438]
FOXO1 (106848479): forkhead box protein O1 [K07201]
PCK2 (106848606): phosphoenolpyruvate carboxykinase [GTP], mitochondrial [K01596; EC 4.1.1.32]
123280843: 5'-AMP-activated protein kinase, regulatory beta subunit [K07199]

Compounds on the reference map, across all species
D-Glucose; Starch; 3',5'-Cyclic AMP; Phosphatidylinositol-3,4,5-trisphosphate

Related pathways
Glycolysis / Gluconeogenesis; Fatty acid biosynthesis; Starch and sucrose metabolism; MAPK signaling pathway; Phosphatidylinositol signaling system; Apoptosis
